# Apoptosis - fly - Aphidius gifuensis
KEGG pathway agif04214
Organism: Aphidius gifuensis (Eukaryotes > Animals > Insects > Hymenoptera)
The steps and any description are KEGG's general ones. This genome's genes are matched to them by orthology.
Class: Cellular Processes > Cell growth and death

Interactions and regulation (reference wiring, genes placed by orthology)
* 122852479 [NR1H1] induces expression of Eip74EF, br and Eip93F.
* Eip93F induces expression of 122851639 [APAF1] and Drice/122855699 [CASP7].
* br induces expression of Drice/122855699 [CASP7].
* Eip74EF induces expression of Drice/122855699 [CASP7].
* crc inhibits and represses expression of 122850505 [XIAP]/122850929 [XIAP].
* 122850505 [XIAP]/122850929 [XIAP] inhibits Drice/122855699 [CASP7] and Traf4.
* Drice/122855699 [CASP7] inhibits bic, 122858297 [LMNB], eIF5 and 122848944 [PARP1]/122849459 [PARP1]/122849462 [PARP1].
* Traf4 activates Ask1.
* Ask1 indirectly activates bsk.
* bsk activates Jra by phosphorylation.
* Jra induces expression of 122851191 [DUSP10].
* 122851191 [DUSP10] inhibits bsk.
* HtrA2 inhibits 122850505 [XIAP]/122850929 [XIAP].
* Dredd activates Drice/122855699 [CASP7].
* Egfr activates 122858226 [KRAS]/122858231 [KRAS]/122858395 [KRAS].
* 122858226 [KRAS]/122858231 [KRAS]/122858395 [KRAS] activates Raf.
* Raf activates rl.
* The complex of hpo + 122855932 [SAV1] + wts inhibits and represses expression of 122850505 [XIAP]/122850929 [XIAP].
* egr activates 122852662 [WGN]/122855505 [WGN].
* 122852662 [WGN]/122855505 [WGN] activates Traf6.
* Traf6 activates the complex of Tab2 + 122847926 [MAP3K7]/122848235 [MAP3K7].
* 122847926 [MAP3K7]/122848235 [MAP3K7] activates 122847724 [MAP2K7] by phosphorylation.
* 122847724 [MAP2K7] activates bsk by phosphorylation.

Genes
* 122852479: ecdysone receptor-like [K14034]
* Eip74EF (122861062): ecdysone-induced protein 74EF isoform X1 [K09428]
* br (122848244): broad-complex core protein isoforms 1/2/3/4/5-like isoform X1 [K02174]
* Eip93F (122859541): mushroom body large-type Kenyon cell-specific protein 1 isoform X1 [K20015]
* Drice (122848118): caspase-1 [K04397; EC 3.4.22.60]
* 122855699: caspase-1-like isoform X1 [K04397; EC 3.4.22.60]
* 122851639: uncharacterized protein LOC122851639 isoform X1 [K02084]
* Drp1 (122851730): dynamin-1-like protein [K17065; EC 3.6.5.5]
* Marf (122848273): transmembrane GTPase Marf isoform X1 [K06030; EC 3.6.5.-]
* CytC (122857536): cytochrome c [K08738]
* Tspo (122857212): translocator protein [K05770]
* AIF (122850846): apoptosis-inducing factor 1, mitochondrial [K04727; EC 1.-.-.-]
* Miro (122855232): mitochondrial Rho GTPase isoform X1 [K07870; EC 3.6.5.-]
* Bruce (122855861): baculoviral IAP repeat-containing protein 6 isoform X1 [K10586; EC 2.3.2.23]
* crc (122853124): activating transcription factor of chaperone isoform X1 [K04374]
* HtrA2 (122854409): serine protease HTRA2, mitochondrial isoform X1 [K08669; EC 3.4.21.108]
* 122850505: baculoviral IAP repeat-containing protein 7-A-like [K04725; EC 2.3.2.27]
* 122850929: baculoviral IAP repeat-containing protein 7-like [K04725; EC 2.3.2.27]
* Dredd (122861074): caspase-8-like [K04398; EC 3.4.22.61]
* bic (122855712): transcription factor BTF3 homolog 4 [K01527]
* eIF5 (122854643): eukaryotic translation initiation factor 5 [K03262]
* 122858297: lamin Dm0-like isoform X1 [K07611]
* 122848944: poly [ADP-ribose] polymerase [K24070; EC 2.4.2.30]
* 122849459: poly [ADP-ribose] polymerase-like [K24070; EC 2.4.2.30]
* 122849462: poly [ADP-ribose] polymerase-like [K24070; EC 2.4.2.30]
* Egfr (122860326): LOW QUALITY PROTEIN: epidermal growth factor receptor [K04361; EC 2.7.10.1]
* 122858226: ras-like protein 1 [K07827]
* 122858231: GTPase HRas-like [K07827]
* 122858395: ras-like protein 1 [K07827]
* Raf (122860205): raf homolog serine/threonine-protein kinase Raf [K04365; EC 2.7.11.1]
* rl (122857312): mitogen-activated protein kinase 1 [K04371; EC 2.7.11.24]
* hpo (122855811): serine/threonine-protein kinase hippo isoform X1 [K04412]
* 122855932: scaffold protein salvador-like isoform X1 [K16686]
* wts (122855989): serine/threonine-protein kinase Warts-like isoform X1 [K08791; EC 2.7.11.1]
* Traf4 (122858359): TNF receptor-associated factor 4 [K09848]
* Ask1 (122850232): mitogen-activated protein kinase kinase kinase 15 isoform X1 [K04426; EC 2.7.11.25]
* egr (122851351): protein eiger [K16678]
* 122852662: tumor necrosis factor receptor superfamily member wengen-like [K16679]
* 122855505: tumor necrosis factor receptor superfamily member wengen-like [K16679]
* Traf6 (122854142): TNF receptor-associated factor 6 [K03175; EC 2.3.2.27]
* 122847926: mitogen-activated protein kinase kinase kinase 7-like [K04427; EC 2.7.11.25]
* 122848235: mitogen-activated protein kinase kinase kinase 7-like [K04427; EC 2.7.11.25]
* Tab2 (122849909): mitogen-activated protein kinase kinase kinase 7-interacting protein 3 homolog isoform X1 [K04404]
* 122847724: dual specificity mitogen-activated protein kinase kinase hemipterous-like isoform X1 [K04431; EC 2.7.12.2]
* bsk (122861066): stress-activated protein kinase JNK [K04440; EC 2.7.11.24]
* Jra (122860897): transcription factor AP-1 [K04448]
* 122851191: dual specificity protein phosphatase 10-like isoform X1 [K20216; EC 3.1.3.16, 3.1.3.48]
* tefu (122861083): serine-protein kinase ATM [K04728; EC 2.7.11.1]
* 122848532: serine/threonine-protein kinase ATR [K06640; EC 2.7.11.1]
